Organism: Davidia involucrata
Source: MapMan bin assignment (PLAZA 5.0)

Genes assigned to this bin (1):
- Dinv05535

MapMan bin: RNA processing > organelle machinery > post-transcriptional gene expression regulation > plastidial mRNA processing factor (CRP1)
Identifier: 16.11.5.2
Parent bin: RNA processing > organelle machinery > post-transcriptional gene expression regulation
